Organism: Miscanthus sinensis
Source: MapMan bin assignment (PLAZA 5.0)

Genes assigned to this bin (2):
- Misin05G226000
- Misin10G163900

MapMan bin: Protein biosynthesis > organelle machinery > plastidial ribosome > large ribosomal subunit proteome > component psPSRP6
Identifier: 17.7.2.1.33
Parent bin: Protein biosynthesis > organelle machinery > plastidial ribosome > large ribosomal subunit proteome
